Threonine and Lysine Metabolism in Porphyrobacter colymbi JCM 18338
Subsystem of EMBL GEMs Porphyrobacter colymbi JCM 18338, a genome-scale metabolic model of Porphyrobacter colymbi JCM 18338. It holds 13 reactions and 17 genes.
The model file names no subsystems; reactions are grouped by the subsystem or pathway that their identifiers have in BiGG, VMH, KEGG or MetaCyc, so a group may be only a fragment of its pathway.

1. Aspartate kinase (ASPK), EC 2.7.2.4
   L-Aspartate + ATP ⇌ 4-Phospho-L-aspartate + ADP  (cytosol)
   Genes: WP_086738327.1

2. Aspartate-semialdehyde dehydrogenase (ASAD), EC 1.2.1.11
   L-Aspartate 4-semialdehyde + NADP+ + Phosphate ⇌ 4-Phospho-L-aspartate + H+ + NADPH  (cytosol)
   Genes: WP_086734821.1

3. L-allo-threonine dehydrogenase (ATHRDHr), EC 1.1.1.381
   L-Allo-threonine + NADP+ ⇌ L-2-Amino-3-oxobutanoate + H+ + NADPH  (cytosol)
   Genes: WP_086737368.1

4. Homoserine dehydrogenase (NADPH) (HSDy), EC 1.1.1.3
   L-Homoserine + NADP+ ⇌ L-Aspartate 4-semialdehyde + H+ + NADPH  (cytosol)
   Genes: WP_086738525.1

5. Dihydrodipicolinate synthase (DHDPS)
   L-Aspartate 4-semialdehyde + Pyruvate → 2,3-Dihydrodipicolinate + H+ + 2 H2O  (cytosol)
   Genes: WP_086734692.1

6. Dihydrodipicolinate reductase (NADPH) (DHDPRy), EC 1.3.1.26
   2,3-Dihydrodipicolinate + H+ + NADPH → NADP+ + 2,3,4,5-Tetrahydrodipicolinate  (cytosol)
   Genes: WP_086739044.1

7. Tetrahydrodipicolinate succinylase (THDPS), EC 2.3.1.117
   H2O + Succinyl-CoA + 2,3,4,5-Tetrahydrodipicolinate → CoA + N-Succinyl-2-L-amino-6-oxoheptanedioate  (cytosol)
   Genes: WP_086733502.1 or WP_086738196.1

8. Succinyldiaminopimelate transaminase (SDPTA), EC 2.6.1.17
   2-Oxoglutarate + N-Succinyl-LL-2,6-diaminoheptanedioate ⇌ L-Glutamate + N-Succinyl-2-L-amino-6-oxoheptanedioate  (cytosol)
   Genes: WP_086737351.1 or WP_086739999.1

9. Homoserine kinase (HSK), EC 2.7.1.39
   ATP + L-Homoserine → ADP + H+ + O-Phospho-L-homoserine  (cytosol)
   Genes: WP_086733999.1

10. Threonine synthase (THRS), EC 4.2.3.1
   H2O + O-Phospho-L-homoserine → Phosphate + L-Threonine  (cytosol)
   Genes: WP_086734429.1 or WP_086739997.1

11. Succinyl-diaminopimelate desuccinylase (SDPDS), EC 3.5.1.18
   H2O + N-Succinyl-LL-2,6-diaminoheptanedioate → LL-2,6-Diaminoheptanedioate + Succinate  (cytosol)
   Genes: WP_086739030.1

12. Diaminopimelate epimerase (DAPE), EC 5.1.1.7
   LL-2,6-Diaminoheptanedioate ⇌ Meso-2,6-Diaminoheptanedioate  (cytosol)
   Genes: WP_086739291.1

13. Diaminopimelate decarboxylase (DAPDC), EC 4.1.1.20
   Meso-2,6-Diaminoheptanedioate + H+ → CO2 + L-Lysine  (cytosol)
   Genes: WP_086734191.1 or WP_086735027.1

Genes: WP_086734821.1, WP_086738327.1, WP_086737368.1, WP_086734191.1, WP_086735027.1, WP_086739291.1, WP_086739044.1, WP_086734692.1, WP_086738525.1, WP_086733999.1, WP_086739030.1, WP_086737351.1, WP_086739999.1, WP_086733502.1, WP_086738196.1, WP_086734429.1, WP_086739997.1